alpha-Linolenic acid metabolism - Pan paniscus (bonobo)
KEGG pathway pps00592
Organism: Pan paniscus (bonobo) (Eukaryotes > Animals > Mammals > Primates)
Projected from a reference pathway through KEGG orthologs, so not all of it need apply to this organism.
Class: Metabolism > Lipid metabolism

Reactions
* OPC8-CoA => trans-2-Enoyl-OPC8-CoA. OPC8-CoA + FAD <=> trans-2-Enoyl-OPC8-CoA + FADH2 (R07888, EC 1.3.3.6). Catalysed by acyl-CoA oxidase: ACOX3 (100973171), ACOX1 (100984758).
* 3-Oxo-OPC8-CoA => OPC6-CoA. OPC6-CoA + Acetyl-CoA <=> CoA + 3-Oxo-OPC8-CoA (R07891, EC 2.3.1.16). Catalysed by acetyl-CoA acyltransferase 1: ACAA1 (100994212).
* OPC6-CoA => trans-2-Enoyl-OPC6-CoA. OPC6-CoA + FAD <=> trans-2-Enoyl-OPC6-CoA + FADH2 (R07892, EC 1.3.3.6). Catalysed by acyl-CoA oxidase: ACOX3, ACOX1.
* 3-Oxo-OPC6-CoA => OPC4-CoA. OPC4-CoA + Acetyl-CoA <=> CoA + 3-Oxo-OPC6-CoA (R07895, EC 2.3.1.16). Catalysed by acetyl-CoA acyltransferase 1: ACAA1.
* OPC4-CoA => trans-2-Enoyl-OPC4-CoA. OPC4-CoA + FAD <=> trans-2-Enoyl-OPC4-CoA + FADH2 (R07896, EC 1.3.3.6). Catalysed by acyl-CoA oxidase: ACOX3, ACOX1.
* 3-Oxo-OPC4-CoA => (+)-7-Isojasmonic acid CoA. (+)-7-Isojasmonic acid CoA + Acetyl-CoA <=> CoA + 3-Oxo-OPC4-CoA (R07899, EC 2.3.1.16). Catalysed by acetyl-CoA acyltransferase 1: ACAA1.
* (9Z,12Z,15Z)-Octadecatrienoic acid => Stearidonic acid. (9Z,12Z,15Z)-Octadecatrienoic acid + Reduced acceptor + Oxygen <=> Stearidonic acid + Acceptor + 2 H2O (R07861, EC 1.14.19.-). Catalysed by acyl-CoA 6-desaturase (Delta-6 desaturase): FADS2 (100980611).
* Phosphatidylcholine => (9Z,12Z,15Z)-Octadecatrienoic acid. Phosphatidylcholine + H2O <=> 1-Acyl-sn-glycero-3-phosphocholine + (9Z,12Z,15Z)-Octadecatrienoic acid (R07859, EC 3.1.1.4). Catalysed by secretory phospholipase A2: PLA2G1B (100971337), PLA2G12A (100973733), PLA2G2C (100974536), PLA2G2F (100974871), PLA2G2D (100975186), PLA2G5 (100975526), PLA2G2A (100976220), PLA2G3 (100980595), PLA2G12B (100990830), PLA2G10 (100990946), PLA2G2E (100991821); phospholipase B1, membrane-associated: PLB1 (100977414); cytosolic phospholipase A2: PLA2G4C (100978248), PLA2G4A (100984773), PLA2G4F (100986585), PLA2G4D (100986912), PLA2G4E (100987249), 117976139, 117977805, 117979213, 129393987; calcium-independent phospholipase A2: PLA2G6 (100973899); HRAS-like suppressor 3: PLAAT2 (100977096), PLAAT3 (100977983).
* Phosphatidylcholine => (9Z,12Z,15Z)-Octadecatrienoic acid. Phosphatidylcholine + H2O <=> 2-Acyl-sn-glycero-3-phosphocholine + (9Z,12Z,15Z)-Octadecatrienoic acid (R07860, EC 3.1.1.32). Catalysed by HRAS-like suppressor 3: PLAAT2, PLAAT3.
